Organism: Raoultibacter timonensis CE91-St30, genome GCF_022845715.1 (Actinomycetota); 1 of 9 orthologous groups of one pathway present.

- LpxD, UDP-3-O-[3-hydroxymyristoyl] glucosamine N-acyltransferase (COG1044; EC 2.3.1.191): MWL89_RS00230 (WP_244387500.1, 286 aa), MWL89_RS07705 (WP_279611966.1, 193 aa)
Not found in this genome: LpxA (COG1043), LpxC (COG0774), LpxB (COG0763), LpxK (COG1663), KdsA (COG2877), KdsB (COG1212), KdtA (COG1519), LpxP (COG1560)

Pathway or system: Lipid A biosynthesis.
